Inositol phosphate metabolism - Chelatococcus sp. CO-6
KEGG pathway chel00562
Organism: Chelatococcus sp. CO-6 (Prokaryotes > Bacteria > Alphaproteobacteria > Chelatococcus)
The steps and any description are KEGG's general ones. This genome's genes are matched to them by orthology.
Class: Metabolism > Carbohydrate metabolism

Reactions
  1D-myo-Inositol 3-phosphate => myo-Inositol. 1D-myo-Inositol 3-phosphate + H2O <=> myo-Inositol + Orthophosphate (R01187, EC 3.1.3.25). Catalysed by myo-inositol-1(or 4)-monophosphatase: AL346_03125, AL346_11500, AL346_12875.
  Inositol 1-phosphate => myo-Inositol. Inositol 1-phosphate + H2O <=> myo-Inositol + Orthophosphate (R01185, EC 3.1.3.25). Catalysed by myo-inositol-1(or 4)-monophosphatase: AL346_03125, AL346_11500, AL346_12875.
  myo-Inositol <=> 2,4,6/3,5-Pentahydroxycyclohexanone. myo-Inositol + NAD+ <=> 2,4,6/3,5-Pentahydroxycyclohexanone + NADH + H+ (R01183, EC 1.1.1.18). Catalysed by myo-inositol 2-dehydrogenase / D-chiro-inositol 1-dehydrogenase: AL346_11295, AL346_13695.
  2,4,6/3,5-Pentahydroxycyclohexanone <=> 3D-3,5/4-Trihydroxycyclohexane-1,2-dione. 2,4,6/3,5-Pentahydroxycyclohexanone <=> 3D-3,5/4-Trihydroxycyclohexane-1,2-dione + H2O (R02782, EC 4.2.1.44). Catalysed by inosose dehydratase: AL346_13705.
  3D-3,5/4-Trihydroxycyclohexane-1,2-dione => 5-Deoxy-D-glucuronate. 3D-3,5/4-Trihydroxycyclohexane-1,2-dione + H2O <=> 5-Deoxy-D-glucuronate (R08603, EC 3.7.1.22). Catalysed by 3D-(3,5/4)-trihydroxycyclohexane-1,2-dione acylhydrolase (decyclizing): AL346_13710.
  5-Deoxy-D-glucuronate <=> 2-Deoxy-5-keto-D-gluconic acid (R08503, EC 5.3.1.30). Catalysed by 5-deoxy-glucuronate isomerase: AL346_13700.
  2-Deoxy-5-keto-D-gluconic acid => 2-Deoxy-5-keto-D-gluconic acid 6-phosphate. 2-Deoxy-5-keto-D-gluconic acid + ATP <=> 2-Deoxy-5-keto-D-gluconic acid 6-phosphate + ADP (R05661, EC 2.7.1.92). Catalysed by 5-dehydro-2-deoxygluconokinase: AL346_13715.
  3-Oxopropanoate => Acetyl-CoA. 3-Oxopropanoate + CoA + NAD+ <=> Acetyl-CoA + CO2 + NADH + H+ (R00705, EC 1.2.1.18, 1.2.1.27). Catalysed by malonate-semialdehyde dehydrogenase (acetylating) / methylmalonate-semialdehyde dehydrogenase: AL346_08040, AL346_16310.
  3-Oxopropanoate => Acetyl-CoA. 3-Oxopropanoate + CoA + NADP+ <=> Acetyl-CoA + CO2 + NADPH + H+ (R00706, EC 1.2.1.18). Catalysed by malonate-semialdehyde dehydrogenase (acetylating) / methylmalonate-semialdehyde dehydrogenase: AL346_08040, AL346_16310.
  Glycerone phosphate => D-Glyceraldehyde 3-phosphate. D-Glyceraldehyde 3-phosphate <=> Glycerone phosphate (R01015, EC 5.3.1.1). Catalysed by triosephosphate isomerase (TIM): AL346_17850.
  myo-Inositol 4-phosphate => myo-Inositol. myo-Inositol 4-phosphate + H2O <=> myo-Inositol + Orthophosphate (R01186, EC 3.1.3.25). Catalysed by myo-inositol-1(or 4)-monophosphatase: AL346_03125, AL346_11500, AL346_12875.
  D-Glucose 6-phosphate <=> 1D-myo-Inositol 3-phosphate (R07324, EC 5.5.1.4). Catalysed by myo-inositol-1-phosphate synthase: AL346_19420.
  1D-chiro-Inositol <=> 1-Keto-D-chiro-inositol. 1D-chiro-Inositol + NAD+ <=> 1-Keto-D-chiro-inositol + NADH + H+ (R09951, EC 1.1.1.369). Catalysed by myo-inositol 2-dehydrogenase / D-chiro-inositol 1-dehydrogenase: AL346_11295, AL346_13695.
  1-Keto-D-chiro-inositol <=> 2,4,6/3,5-Pentahydroxycyclohexanone (R09952, EC 5.3.99.11). Catalysed by 2-keto-myo-inositol isomerase: AL346_12360.
